O-Antigen nucleotide sugar biosynthesis - Microbulbifer variabilis
KEGG pathway mvb00541
Organism: Microbulbifer variabilis (Prokaryotes > Bacteria > other Gammaproteobacteria > Microbulbifer)
Genes are placed on KEGG's reference pathway by orthology. The organism may not use every step.
Class: Metabolism > Glycan biosynthesis and metabolism

The O-antigen is a repetitive glycan polymer with a repeat unit of two to six sugar residues, and comprises the outermost and immunogenic domain of the lipopolysaccharide (map00540). Most of the sugar residues are derived from nucleotide sugars and the genes for their biosynthesis seem to be well conserved among Gram-negative bacterial species. They include UDP-sugars synthesized from Glc-1P via UDP-Glc or from GlcNAc-1P via UDP-GlcNAc, GDP-sugars synthesized from Fru-6P via GDP-Man, and dTDP-sugars and CDP-sugars synthesized from Glc-1P via dTDP-Glc and CDP-Glc, respectively. CMP-sugars are also synthesized from UDP-GlcNAc. The O-antigen nucleotide sugar biosynthesis genes often form gene clusters with glycosyltransferase genes and other processing genes such as for translocation and polymerization.

## dTDP-L-Rha biosynthesis, Glc-1P => dTDP-L-Rha (module M00793, complete in this genome)
Step 1: D-Glucose 1-phosphate => dTDP-glucose. dTTP + D-Glucose 1-phosphate <=> Diphosphate + dTDP-glucose (R02328, EC 2.7.7.24). Catalysed by glucose-1-phosphate thymidylyltransferase: rfbA (MJO52_04335), rfbA (MJO52_04425).
Step 2: dTDP-glucose => dTDP-4-oxo-6-deoxy-D-glucose. dTDP-glucose <=> dTDP-4-oxo-6-deoxy-D-glucose + H2O (R06513, EC 4.2.1.46). Catalysed by dTDP-glucose 4,6-dehydratase: rfbB (MJO52_04350).
Step 3: dTDP-4-oxo-6-deoxy-D-glucose <=> dTDP-4-dehydro-beta-L-rhamnose (R06514, EC 5.1.3.13). Catalysed by dTDP-4-dehydrorhamnose 3,5-epimerase: rfbC (MJO52_04340).
Step 4: dTDP-4-dehydro-beta-L-rhamnose => dTDP-L-rhamnose. dTDP-L-rhamnose + NADP+ <=> dTDP-4-dehydro-beta-L-rhamnose + NADPH + H+ (R02777, EC 1.1.1.133). Catalysed by dTDP-4-dehydrorhamnose reductase: rfbD (MJO52_04345), MJO52_02725.

## UDP-QuiNAc biosynthesis, UDP-GlcNAc => UDP-QuiNAc (module M01009, complete in this genome)
Step 1: UDP-N-acetyl-alpha-D-glucosamine => UDP-2-acetamido-4-dehydro-2,6-dideoxyglucose. UDP-N-acetyl-alpha-D-glucosamine <=> UDP-2-acetamido-4-dehydro-2,6-dideoxyglucose + H2O (R10266, EC 4.2.1.135). Catalysed by UDP-N-acetylglucosamine 4,6-dehydratase: MJO52_14135.
Step 2: UDP-2-acetamido-4-dehydro-2,6-dideoxyglucose => UDP-2-acetamido-2,6-dideoxy-alpha-D-glucose. UDP-2-acetamido-4-dehydro-2,6-dideoxyglucose + NADPH + H+ <=> UDP-2-acetamido-2,6-dideoxy-alpha-D-glucose + NADP+ (R12556, EC 1.1.1.426). Catalysed by UDP-N-acetyl-alpha-D-quinovosamine dehydrogenase: MJO52_12080. Alternatively: UDP-2-acetamido-4-dehydro-2,6-dideoxyglucose + NADH + H+ <=> UDP-2-acetamido-2,6-dideoxy-alpha-D-glucose + NAD+ (R12760, EC 1.1.1.426). Catalysed by UDP-N-acetyl-alpha-D-quinovosamine dehydrogenase: MJO52_12080.

## UDP-ManNAcA biosynthesis, UDP-GlcNAc => UDP-ManNAcA (module M01014, complete in this genome)
Step 1: UDP-N-acetyl-alpha-D-glucosamine <=> UDP-N-acetyl-D-mannosamine (R00420, EC 5.1.3.14). Catalysed by UDP-N-acetylglucosamine 2-epimerase (non-hydrolysing): wecB (MJO52_04360), wecB (MJO52_04435).
Step 2: UDP-N-acetyl-D-mannosamine => UDP-N-acetyl-D-mannosaminouronate. UDP-N-acetyl-D-mannosamine + 2 NAD+ + H2O <=> UDP-N-acetyl-D-mannosaminouronate + 2 NADH + 2 H+ (R03317, EC 1.1.1.336). Catalysed by UDP-N-acetyl-D-mannosaminuronic acid dehydrogenase: wecC (MJO52_04365), wecC (MJO52_04440).

## Further reactions
UDP-glucose => UDP-glucuronate. UDP-glucose + H2O + 2 NAD+ <=> UDP-glucuronate + 2 NADH + 2 H+ (R00286, EC 1.1.1.22). Catalysed by UDPglucose 6-dehydrogenase: MJO52_19145.
D-Mannose 1-phosphate <=> GDP-mannose. GTP + D-Mannose 1-phosphate <=> Diphosphate + GDP-mannose (R00885, EC 2.7.7.13). Catalysed by mannose-1-phosphate guanylyltransferase / mannose-6-phosphate isomerase: MJO52_02710.
D-Glucose 1-phosphate <=> UDP-glucose. UTP + D-Glucose 1-phosphate <=> Diphosphate + UDP-glucose (R00289, EC 2.7.7.9). Catalysed by UTP--glucose-1-phosphate uridylyltransferase: galU (MJO52_02740).
N-Acetyl-alpha-D-glucosamine 1-phosphate => UDP-N-acetyl-alpha-D-glucosamine. UTP + N-Acetyl-alpha-D-glucosamine 1-phosphate <=> Diphosphate + UDP-N-acetyl-alpha-D-glucosamine (R00416, EC 2.7.7.23). Catalysed by bifunctional UDP-N-acetylglucosamine pyrophosphorylase / glucosamine-1-phosphate N-acetyltransferase: glmU (MJO52_21150).

## Other genes on the map
galE (MJO52_02135): UDP-glucose 4-epimerase GalE [K01784; EC 5.1.3.2]
MJO52_09580: SDR family oxidoreductase [K01784; EC 5.1.3.2]
MJO52_02745: phosphomannomutase [K01840; EC 5.4.2.8]

## Compounds on the reference map, across all species
UDP-glucose; UDP-N-acetyl-alpha-D-glucosamine; UDP-alpha-D-galactose; D-Fructose 6-phosphate; GDP-mannose; D-Glucose 1-phosphate; CMP-N-acetylneuraminate; UDP-glucuronate; UDP-N-acetyl-D-galactosamine; N-Acetylneuraminate; D-Mannose 6-phosphate; GDP-L-fucose; CDP-glucose; UDP-D-galacturonate; D-Mannose 1-phosphate; N-Acetyl-D-mannosamine; dTDP-4-dehydro-beta-L-rhamnose; dTDP-glucose; UDP-N-acetyl-D-mannosamine; CDP-4-dehydro-6-deoxy-D-glucose; GDP-4-dehydro-6-deoxy-D-mannose; CDP-abequose; UDP-L-iduronate; GDP-6-deoxy-D-talose; GDP-6-deoxy-D-mannose; dTDP-6-deoxy-beta-L-talose; dTDP-L-rhamnose; CDP-3,6-dideoxy-D-glucose; CDP-3,6-dideoxy-D-mannose; UDP-alpha-D-galactofuranose; dTDP-4-amino-4,6-dideoxy-D-glucose; CDP-4-dehydro-3,6-dideoxy-D-glucose; dTDP-4-amino-4,6-dideoxy-D-galactose; N-Acetyl-alpha-D-glucosamine 1-phosphate; UDP-N-acetyl-2-amino-2-deoxy-D-glucuronate; UDP-2-acetamido-4-dehydro-2,6-dideoxyglucose; UDP-2-acetamido-4-amino-2,4,6-trideoxy-alpha-D-glucose; dTDP-4-acetamido-4,6-dideoxy-D-glucose; UDP-N-acetyl-D-mannosaminouronate; dTDP-D-fucose; dTDP-4-oxo-6-deoxy-D-glucose; dTDP-3-oxo-6-deoxy-D-glucose; dTDP-3-amino-3,6-dideoxy-D-glucose; UDP-N-acetyl-D-galactosaminuronic acid; CDP-4-dehydro-3,6-dideoxy-D-glucose epimer; CDP-ascarylose; UDP-2,3-diacetamido-2,3-dideoxy-alpha-D-glucuronate; UDP-2,3-diacetamido-2,3-dideoxy-alpha-D-mannuronate; UDP-2-acetamido-2,6-dideoxy-beta-L-arabino-hexos-4-ulose; dTDP-3-amino-3,6-dideoxy-alpha-D-galactopyranose; dTDP-3-dehydro-6-deoxy-alpha-D-galactopyranose; UDP-4-amino-4,6-dideoxy-N-acetyl-beta-L-altrosamine; UDP-2,4-bis(acetamido)-2,4,6-trideoxy-beta-L-altropyranose; 2,4-Bis(acetamido)-2,4,6-trideoxy-beta-L-altropyranose; Pseudaminic acid; CMP-pseudaminic acid; dTDP-3-acetamido-3,6-dideoxy-alpha-D-galactopyranose; UDP-2-acetamido-3-amino-2,3-dideoxy-alpha-D-glucuronate; UDP-2-acetamido-2-deoxy-alpha-D-ribo-hex-3-uluronate; dTDP-4-acetamido-4,6-dideoxy-alpha-D-galactose; GDP-4-dehydro-3,6-dideoxy-alpha-D-mannose; GDP-beta-L-colitose; GDP-4-amino-4,6-dideoxy-alpha-D-mannose; GDP-4-acetamido-4,6-dideoxy-alpha-D-mannose; dTDP-alpha-D-fucofuranose; UDP-2-acetamido-2,6-dideoxy-beta-L-talose; UDP-2-acetamido-2,6-dideoxy-beta-L-lyxo-4-hexulose; UDP-N-acetyl-beta-L-fucosamine; UDP-2-acetamido-2-deoxy-alpha-D-galacturonamide; UDP-2,3-dideoxy-2-acetamido-3-acetamidino-alpha-D-mannuronic acid; UDP-2-acetamido-4-(D-alanylamino)-2,4,6-trideoxy-alpha-D-glucopyranose; UDP-2-acetamido-4-(D-alanylamino)-2,4,6-trideoxy-alpha-D-mannopyranose; 2-Acetamido-4-(D-alanylamino)-2,4,6-trideoxy-D-mannopyranose; 5-N-Acetyl-7-N-(D-alanyl)-legionaminic acid; CMP-5-N-acetyl-7-N-(D-alanyl)-legionaminic acid; UDP-2,4-diacetamido-2,4,6-trideoxy-beta-L-idose; UDP-2,4-diacetamido-2,4,6-trideoxy-beta-L-gulose; 2,4-Diacetamido-2,4,6-trideoxy-beta-L-gulose; 5,7-Diacetamido-3,5,7,9-tetradeoxy-L-glycero-D-galacto-non-2-ulosonic acid; CMP-5,7-diacetamido-3,5,7,9-tetradeoxy-L-glycero-D-galacto-non-2-ulosonic acid; dTDP-3-acetamido-3,6-dideoxy-alpha-D-glucose; UDP-2-acetamido-2,6-dideoxy-beta-L-mannose; UDP-2-acetamido-2,6-dideoxy-beta-L-glucose; UDP-2-acetamido-2,6-dideoxy-alpha-D-galactose; UDP-2-acetamido-2,6-dideoxy-alpha-D-glucose; UDP-2,6-dideoxy-2-acetamidino-beta-L-galactose; UDP-4-amino-4,6-dideoxy-N-acetyl-beta-L-idosamine; GDP-N-formyl-alpha-D-perosamine; UDP-2-acetamido-4-amino-2,4,6-trideoxy-D-galactose; UDP-2-acetamido-2-deoxy-L-altruronic acid

## Modules complete in this genome
CMP-KDO biosynthesis, ribulose-5P => CMP-KDO (M00063)
dTDP-L-Rha biosynthesis, Glc-1P => dTDP-L-Rha (M00793)
UDP-QuiNAc biosynthesis, UDP-GlcNAc => UDP-QuiNAc (M01009)
UDP-ManNAcA biosynthesis, UDP-GlcNAc => UDP-ManNAcA (M01014)

## Related pathways
Amino sugar and nucleotide sugar metabolism
